# ORGLA03G0150600 targets (part 1 of 3)

Organism: Oryza glaberrima
Source: PlantRegMap

Genes with the motif in their promoter (3541):
EPlOGLG00000005900, EPlOGLG00000013063, EPlOGLG00000008194, EPlOGLG00000025347, ORGLA06G0115800, EPlOGLG00000007664, EPlOGLG00000011363, EPlOGLG00000005660, EPlOGLG00000015338, ORGLA12G0167000, EPlOGLG00000004719, EPlOGLG00000032227, EPlOGLG00000008104, ORGLA12G0090200, EPlOGLG00000027633, EPlOGLG00000006170, EPlOGLG00000010134, EPlOGLG00000014819, EPlOGLG00000036583, EPlOGLG00000024354, EPlOGLG00000031856, EPlOGLG00000012297, EPlOGLG00000010428, EPlOGLG00000015503, EPlOGLG00000027255,
ORGLA02G0348400, EPlOGLG00000004054, EPlOGLG00000005835, EPlOGLG00000008909, EPlOGLG00000018162, EPlOGLG00000004658, EPlOGLG00000009283, EPlOGLG00000005953, EPlOGLG00000004830, EPlOGLG00000007554, EPlOGLG00000010880, EPlOGLG00000011406, EPlOGLG00000019915, EPlOGLG00000012243, EPlOGLG00000011480, EPlOGLG00000015604, EPlOGLG00000004694, EPlOGLG00000007179, EPlOGLG00000009821, EPlOGLG00000005823, ORGLA02G0320400, EPlOGLG00000012802, EPlOGLG00000010073, EPlOGLG00000014886, EPlOGLG00000007696,
EPlOGLG00000009106, EPlOGLG00000008088, EPlOGLG00000018965, EPlOGLG00000011549, EPlOGLG00000007487, EPlOGLG00000005788, ORGLA08G0162000, EPlOGLG00000037544, EPlOGLG00000027692, EPlOGLG00000013319, EPlOGLG00000017135, EPlOGLG00000010225, EPlOGLG00000021793, EPlOGLG00000010462, EPlOGLG00000011186, EPlOGLG00000023497, EPlOGLG00000018342, EPlOGLG00000010691, EPlOGLG00000008625, ORGLA04G0117500, EPlOGLG00000030318, EPlOGLG00000007627, EPlOGLG00000005363, EPlOGLG00000015919, EPlOGLG00000012727,
EPlOGLG00000004866, EPlOGLG00000013991, EPlOGLG00000021202, EPlOGLG00000013536, EPlOGLG00000015078, EPlOGLG00000012373, EPlOGLG00000015202, EPlOGLG00000006023, EPlOGLG00000005863, EPlOGLG00000020854, EPlOGLG00000017034, EPlOGLG00000036666, EPlOGLG00000016192, EPlOGLG00000018949, EPlOGLG00000009703, EPlOGLG00000005280, EPlOGLG00000010336, EPlOGLG00000005934, EPlOGLG00000038145, EPlOGLG00000017131, ORGLA07G0164200, EPlOGLG00000023064, EPlOGLG00000013104, EPlOGLG00000031020, ORGLA06G0133100,
EPlOGLG00000007204, EPlOGLG00000007710, EPlOGLG00000004931, EPlOGLG00000005211, EPlOGLG00000006802, EPlOGLG00000005655, EPlOGLG00000017085, EPlOGLG00000033764, EPlOGLG00000016328, EPlOGLG00000026055, ORGLA06G0300700, EPlOGLG00000017432, EPlOGLG00000005943, EPlOGLG00000026276, EPlOGLG00000015136, EPlOGLG00000024629, ORGLA03G0124800, EPlOGLG00000008404, EPlOGLG00000015438, EPlOGLG00000009764, EPlOGLG00000005091, EPlOGLG00000013134, ORGLA02G0304000, EPlOGLG00000006341, ORGLA08G0076400,
EPlOGLG00000008532, EPlOGLG00000016661, EPlOGLG00000011488, EPlOGLG00000013357, EPlOGLG00000016279, EPlOGLG00000005477, EPlOGLG00000010254, EPlOGLG00000037546, EPlOGLG00000008068, EPlOGLG00000015877, EPlOGLG00000022171, EPlOGLG00000008359, EPlOGLG00000015393, EPlOGLG00000016537, EPlOGLG00000009340, EPlOGLG00000001531, ORGLA04G0233500, EPlOGLG00000012110, EPlOGLG00000007954, EPlOGLG00000007404, ORGLA07G0024800, ORGLA03G0012700, EPlOGLG00000006534, EPlOGLG00000010712, EPlOGLG00000015554,
ORGLA08G0162400, EPlOGLG00000005327, EPlOGLG00000014870, EPlOGLG00000006496, EPlOGLG00000007263, EPlOGLG00000008465, EPlOGLG00000019897, EPlOGLG00000005384, EPlOGLG00000010933, EPlOGLG00000021268, EPlOGLG00000010779, EPlOGLG00000022708, EPlOGLG00000004687, EPlOGLG00000014435, EPlOGLG00000006557, EPlOGLG00000005890, EPlOGLG00000014610, EPlOGLG00000007029, EPlOGLG00000010199, EPlOGLG00000004778, EPlOGLG00000007848, EPlOGLG00000004882, EPlOGLG00000015102, EPlOGLG00000005745, EPlOGLG00000002443,
EPlOGLG00000005974, EPlOGLG00000013520, EPlOGLG00000034854, EPlOGLG00000004983, EPlOGLG00000012371, EPlOGLG00000010377, EPlOGLG00000013936, EPlOGLG00000005513, EPlOGLG00000004721, ORGLA06G0230900, EPlOGLG00000010380, ORGLA04G0248500, EPlOGLG00000008935, EPlOGLG00000010897, EPlOGLG00000017257, EPlOGLG00000005702, EPlOGLG00000015786, EPlOGLG00000017633, EPlOGLG00000005043, EPlOGLG00000040119, EPlOGLG00000011075, EPlOGLG00000016697, EPlOGLG00000011829, EPlOGLG00000013615, EPlOGLG00000018874,
EPlOGLG00000006072, EPlOGLG00000016506, EPlOGLG00000039023, EPlOGLG00000014507, EPlOGLG00000028556, EPlOGLG00000010432, EPlOGLG00000006473, EPlOGLG00000011244, EPlOGLG00000005233, EPlOGLG00000009426, EPlOGLG00000008004, EPlOGLG00000012108, EPlOGLG00000007743, EPlOGLG00000016754, EPlOGLG00000006484, EPlOGLG00000007752, EPlOGLG00000010001, EPlOGLG00000013052, ORGLA12G0088900, EPlOGLG00000002843, EPlOGLG00000006241, EPlOGLG00000014624, EPlOGLG00000000878, EPlOGLG00000018263, EPlOGLG00000006963,
ORGLA02G0222800, EPlOGLG00000011065, EPlOGLG00000016484, ORGLA06G0169500, EPlOGLG00000016046, EPlOGLG00000012742, ORGLA01G0366800, EPlOGLG00000028063, EPlOGLG00000001428, ORGLA10G0047300, EPlOGLG00000009351, EPlOGLG00000007201, EPlOGLG00000006998, EPlOGLG00000004640, EPlOGLG00000006413, EPlOGLG00000019286, EPlOGLG00000012219, ORGLA08G0093100, EPlOGLG00000013157, ORGLA08G0039900, EPlOGLG00000007223, EPlOGLG00000001305, EPlOGLG00000012031, EPlOGLG00000011941, EPlOGLG00000014332,
EPlOGLG00000010493, EPlOGLG00000009164, ORGLA11G0048500, EPlOGLG00000015807, EPlOGLG00000006027, EPlOGLG00000006846, EPlOGLG00000015643, EPlOGLG00000012534, EPlOGLG00000029237, EPlOGLG00000016996, EPlOGLG00000006432, EPlOGLG00000007274, EPlOGLG00000012780, EPlOGLG00000015109, EPlOGLG00000012417, EPlOGLG00000006515, EPlOGLG00000009608, EPlOGLG00000023941, EPlOGLG00000008664, EPlOGLG00000015413, EPlOGLG00000013388, EPlOGLG00000015777, EPlOGLG00000008544, EPlOGLG00000009664, ORGLA12G0167800,
EPlOGLG00000008754, EPlOGLG00000008121, EPlOGLG00000012003, EPlOGLG00000005285, EPlOGLG00000017524, EPlOGLG00000013021, EPlOGLG00000004715, EPlOGLG00000007739, ORGLA07G0044800, EPlOGLG00000040152, EPlOGLG00000016026, EPlOGLG00000009575, ORGLA06G0144600, EPlOGLG00000001614, EPlOGLG00000013560, EPlOGLG00000006361, EPlOGLG00000016263, EPlOGLG00000015123, EPlOGLG00000009969, ORGLA05G0193100, ORGLA02G0074700, EPlOGLG00000006841, EPlOGLG00000014579, ORGLA05G0177500, EPlOGLG00000006062,
EPlOGLG00000023670, EPlOGLG00000015387, ORGLA02G0146000, EPlOGLG00000019636, EPlOGLG00000040861, ORGLA01G0334700, EPlOGLG00000012040, EPlOGLG00000014535, EPlOGLG00000017956, EPlOGLG00000011399, EPlOGLG00000037896, ORGLA05G0237800, EPlOGLG00000010108, EPlOGLG00000023047, EPlOGLG00000008413, EPlOGLG00000015785, EPlOGLG00000006803, ORGLA10G0086000, EPlOGLG00000014053, ORGLA02G0013800, EPlOGLG00000016813, EPlOGLG00000005721, EPlOGLG00000012514, EPlOGLG00000002759, EPlOGLG00000012025,
EPlOGLG00000032982, EPlOGLG00000025534, EPlOGLG00000029183, EPlOGLG00000035342, EPlOGLG00000006991, EPlOGLG00000014917, EPlOGLG00000004999, EPlOGLG00000040448, EPlOGLG00000014818, ORGLA10G0136400, EPlOGLG00000010314, ORGLA04G0241000, EPlOGLG00000012650, EPlOGLG00000013541, EPlOGLG00000005834, EPlOGLG00000017659, EPlOGLG00000010280, EPlOGLG00000014009, EPlOGLG00000004986, EPlOGLG00000016645, EPlOGLG00000005527, EPlOGLG00000025177, EPlOGLG00000009624, EPlOGLG00000011807, EPlOGLG00000004713,
EPlOGLG00000017983, EPlOGLG00000012939, EPlOGLG00000007405, ORGLA05G0232900, ORGLA07G0033600, EPlOGLG00000011204, EPlOGLG00000010757, EPlOGLG00000005313, ORGLA02G0038900, EPlOGLG00000011073, ORGLA04G0246400, EPlOGLG00000007233, EPlOGLG00000040117, EPlOGLG00000017700, EPlOGLG00000010040, ORGLA02G0360900, EPlOGLG00000018986, EPlOGLG00000031126, EPlOGLG00000006578, EPlOGLG00000027503, EPlOGLG00000006078, EPlOGLG00000007865, EPlOGLG00000023732, EPlOGLG00000015613, EPlOGLG00000013081,
EPlOGLG00000008446, EPlOGLG00000008885, EPlOGLG00000013966, EPlOGLG00000013820, EPlOGLG00000007956, EPlOGLG00000001098, EPlOGLG00000002840, EPlOGLG00000010726, EPlOGLG00000013945, EPlOGLG00000013722, EPlOGLG00000014683, EPlOGLG00000017151, ORGLA10G0147200, EPlOGLG00000007227, EPlOGLG00000011741, EPlOGLG00000037435, EPlOGLG00000039975, EPlOGLG00000006499, EPlOGLG00000005126, EPlOGLG00000007111, EPlOGLG00000012027, EPlOGLG00000014080, EPlOGLG00000016706, EPlOGLG00000012917, EPlOGLG00000005045,
EPlOGLG00000006243, EPlOGLG00000038471, EPlOGLG00000017038, EPlOGLG00000034098, EPlOGLG00000011199, EPlOGLG00000013971, EPlOGLG00000004978, EPlOGLG00000008763, EPlOGLG00000010335, EPlOGLG00000018741, EPlOGLG00000019514, EPlOGLG00000018217, EPlOGLG00000005486, EPlOGLG00000007488, EPlOGLG00000013900, EPlOGLG00000008972, ORGLA12G0142700, EPlOGLG00000041169, EPlOGLG00000009836, EPlOGLG00000010875, EPlOGLG00000014736, EPlOGLG00000040877, EPlOGLG00000006787, EPlOGLG00000014065, EPlOGLG00000005826,
EPlOGLG00000007234, EPlOGLG00000018274, EPlOGLG00000014182, EPlOGLG00000007112, EPlOGLG00000037775, EPlOGLG00000018122, EPlOGLG00000027608, EPlOGLG00000008576, ORGLA05G0104000, EPlOGLG00000011360, EPlOGLG00000007266, EPlOGLG00000016517, EPlOGLG00000015211, EPlOGLG00000016630, EPlOGLG00000011012, EPlOGLG00000018406, ORGLA03G0357500, EPlOGLG00000012461, EPlOGLG00000011680, EPlOGLG00000016283, EPlOGLG00000014801, EPlOGLG00000021275, EPlOGLG00000013706, EPlOGLG00000005806, EPlOGLG00000012142,
EPlOGLG00000018046, EPlOGLG00000007738, EPlOGLG00000011163, EPlOGLG00000006510, EPlOGLG00000012923, EPlOGLG00000010281, EPlOGLG00000017401, EPlOGLG00000006935, EPlOGLG00000022561, EPlOGLG00000006892, EPlOGLG00000006139, EPlOGLG00000014869, EPlOGLG00000004592, EPlOGLG00000005482, EPlOGLG00000028629, EPlOGLG00000009337, EPlOGLG00000006173, EPlOGLG00000005982, EPlOGLG00000015690, EPlOGLG00000014589, EPlOGLG00000012061, EPlOGLG00000004885, EPlOGLG00000014481, EPlOGLG00000016411, EPlOGLG00000008621,
EPlOGLG00000008241, EPlOGLG00000016867, EPlOGLG00000006033, EPlOGLG00000039350, EPlOGLG00000013967, ORGLA04G0104900, EPlOGLG00000037517, EPlOGLG00000014183, EPlOGLG00000006939, EPlOGLG00000006883, EPlOGLG00000009689, ORGLA01G0322500, EPlOGLG00000018113, EPlOGLG00000017183, EPlOGLG00000007969, EPlOGLG00000040875, EPlOGLG00000007932, EPlOGLG00000005628, EPlOGLG00000006015, EPlOGLG00000008125, EPlOGLG00000026044, EPlOGLG00000001235, ORGLA11G0128000, EPlOGLG00000012067, EPlOGLG00000012819,
EPlOGLG00000025489, EPlOGLG00000022541, EPlOGLG00000014221, EPlOGLG00000013841, ORGLA11G0059000, ORGLA05G0201000, EPlOGLG00000006304, EPlOGLG00000007055, EPlOGLG00000001401, EPlOGLG00000014443, EPlOGLG00000036453, EPlOGLG00000016437, EPlOGLG00000026959, ORGLA07G0127100, EPlOGLG00000017096, EPlOGLG00000012262, EPlOGLG00000007534, ORGLA06G0191200, EPlOGLG00000016298, EPlOGLG00000021252, EPlOGLG00000011647, EPlOGLG00000012984, EPlOGLG00000014667, ORGLA05G0070800, EPlOGLG00000007947,
EPlOGLG00000007407, EPlOGLG00000004971, EPlOGLG00000007785, EPlOGLG00000016615, EPlOGLG00000003578, EPlOGLG00000005893, EPlOGLG00000010415, EPlOGLG00000029221, ORGLA04G0105800, EPlOGLG00000009848, EPlOGLG00000006345, EPlOGLG00000037746, EPlOGLG00000011839, EPlOGLG00000015083, EPlOGLG00000011557, EPlOGLG00000006886, EPlOGLG00000005163, EPlOGLG00000005301, EPlOGLG00000011062, ORGLA12G0206500, EPlOGLG00000005392, EPlOGLG00000007063, EPlOGLG00000010087, EPlOGLG00000018359, EPlOGLG00000025796,
EPlOGLG00000009683, EPlOGLG00000017171, EPlOGLG00000011278, EPlOGLG00000006906, EPlOGLG00000025664, EPlOGLG00000036457, EPlOGLG00000010441, EPlOGLG00000015898, EPlOGLG00000017727, EPlOGLG00000019359, ORGLA12G0133600, EPlOGLG00000006144, EPlOGLG00000010887, EPlOGLG00000011580, EPlOGLG00000018349, EPlOGLG00000010358, EPlOGLG00000008402, EPlOGLG00000013395, EPlOGLG00000039713, EPlOGLG00000009460, EPlOGLG00000007863, EPlOGLG00000012179, EPlOGLG00000009632, EPlOGLG00000007218, EPlOGLG00000010070,
EPlOGLG00000008912, EPlOGLG00000012494, ORGLA10G0052800, EPlOGLG00000007766, EPlOGLG00000005269, EPlOGLG00000029131, EPlOGLG00000041175, EPlOGLG00000004919, EPlOGLG00000012151, EPlOGLG00000006816, EPlOGLG00000015439, EPlOGLG00000013789, EPlOGLG00000014558, EPlOGLG00000006771, EPlOGLG00000014782, EPlOGLG00000017614, EPlOGLG00000013723, EPlOGLG00000008332, EPlOGLG00000039718, EPlOGLG00000011103, EPlOGLG00000012443, EPlOGLG00000008454, EPlOGLG00000006732, EPlOGLG00000004625, EPlOGLG00000016079,
EPlOGLG00000010263, ORGLA03G0309500, EPlOGLG00000007106, ORGLA01G0075200, EPlOGLG00000008873, EPlOGLG00000007890, EPlOGLG00000010407, EPlOGLG00000006371, EPlOGLG00000005084, EPlOGLG00000011084, EPlOGLG00000007345, EPlOGLG00000016605, EPlOGLG00000009645, EPlOGLG00000007869, EPlOGLG00000003024, EPlOGLG00000027614, ORGLA03G0209700, EPlOGLG00000012809, EPlOGLG00000007062, ORGLA04G0238600, EPlOGLG00000013633, ORGLA01G0267300, EPlOGLG00000013808, EPlOGLG00000006975, EPlOGLG00000016827,
EPlOGLG00000014139, EPlOGLG00000014155, EPlOGLG00000004590, EPlOGLG00000014476, ORGLA10G0075800, EPlOGLG00000013644, EPlOGLG00000013954, EPlOGLG00000016987, EPlOGLG00000030616, EPlOGLG00000008713, EPlOGLG00000011247, EPlOGLG00000025176, EPlOGLG00000007087, EPlOGLG00000011793, EPlOGLG00000036546, EPlOGLG00000013779, ORGLA06G0243400, EPlOGLG00000026047, EPlOGLG00000006837, EPlOGLG00000015501, EPlOGLG00000007427, EPlOGLG00000011779, EPlOGLG00000004932, EPlOGLG00000009751, EPlOGLG00000036944,
EPlOGLG00000009174, EPlOGLG00000005320, EPlOGLG00000038546, EPlOGLG00000013632, EPlOGLG00000006523, EPlOGLG00000026252, EPlOGLG00000013186, EPlOGLG00000010564, EPlOGLG00000016774, EPlOGLG00000033922, EPlOGLG00000008872, EPlOGLG00000014521, EPlOGLG00000036729, EPlOGLG00000030453, EPlOGLG00000021033, EPlOGLG00000012890, EPlOGLG00000009888, EPlOGLG00000037934, ORGLA04G0167800, EPlOGLG00000013653, EPlOGLG00000039715, EPlOGLG00000017523, EPlOGLG00000010582, EPlOGLG00000009329, EPlOGLG00000040493,
EPlOGLG00000012691, EPlOGLG00000010307, EPlOGLG00000017090, EPlOGLG00000012714, EPlOGLG00000006751, EPlOGLG00000019293, EPlOGLG00000016961, ORGLA02G0194700, EPlOGLG00000031668, EPlOGLG00000017208, EPlOGLG00000008196, EPlOGLG00000009871, EPlOGLG00000006738, EPlOGLG00000004755, EPlOGLG00000010404, EPlOGLG00000010003, EPlOGLG00000009114, EPlOGLG00000016601, EPlOGLG00000026629, EPlOGLG00000002795, EPlOGLG00000018409, EPlOGLG00000010035, EPlOGLG00000017139, EPlOGLG00000016452, EPlOGLG00000017436,
EPlOGLG00000013701, ORGLA02G0260000, EPlOGLG00000005333, EPlOGLG00000039990, EPlOGLG00000006320, EPlOGLG00000016241, EPlOGLG00000012069, EPlOGLG00000036823, EPlOGLG00000009769, EPlOGLG00000011531, ORGLA08G0056000, EPlOGLG00000017645, EPlOGLG00000008144, EPlOGLG00000016729, ORGLA02G0037800, EPlOGLG00000004853, EPlOGLG00000037649, EPlOGLG00000016115, EPlOGLG00000005306, EPlOGLG00000014868, EPlOGLG00000014526, EPlOGLG00000008792, EPlOGLG00000009471, EPlOGLG00000020615, EPlOGLG00000013093,
ORGLA01G0030600, EPlOGLG00000008204, EPlOGLG00000040181, EPlOGLG00000016142, EPlOGLG00000005409, EPlOGLG00000039672, EPlOGLG00000004934, EPlOGLG00000011492, EPlOGLG00000012046, EPlOGLG00000014902, EPlOGLG00000016870, EPlOGLG00000016597, EPlOGLG00000012843, EPlOGLG00000013147, EPlOGLG00000013667, EPlOGLG00000013571, EPlOGLG00000006722, EPlOGLG00000004654, EPlOGLG00000022983, EPlOGLG00000006887, EPlOGLG00000009756, EPlOGLG00000015385, EPlOGLG00000001211, EPlOGLG00000009098, EPlOGLG00000013600,
EPlOGLG00000011469, EPlOGLG00000014118, EPlOGLG00000034722, EPlOGLG00000008692, EPlOGLG00000040633, EPlOGLG00000011059, ORGLA10G0142300, EPlOGLG00000009235, ORGLA03G0127700, EPlOGLG00000008017, EPlOGLG00000011860, EPlOGLG00000006797, EPlOGLG00000017599, EPlOGLG00000015190, EPlOGLG00000010445, EPlOGLG00000009883, EPlOGLG00000007950, EPlOGLG00000006547, EPlOGLG00000018018, EPlOGLG00000011706, EPlOGLG00000015371, EPlOGLG00000013998, EPlOGLG00000011058, EPlOGLG00000026433, EPlOGLG00000005507,
EPlOGLG00000012294, EPlOGLG00000005833, EPlOGLG00000002894, EPlOGLG00000018284, EPlOGLG00000009372, EPlOGLG00000002412, EPlOGLG00000013546, EPlOGLG00000017005, EPlOGLG00000017652, EPlOGLG00000011384, ORGLA02G0304100, EPlOGLG00000011057, EPlOGLG00000016573, EPlOGLG00000016159, ORGLA04G0277200, EPlOGLG00000017880, EPlOGLG00000010988, EPlOGLG00000013040, EPlOGLG00000017094, EPlOGLG00000004780, EPlOGLG00000006755, EPlOGLG00000012577, EPlOGLG00000033396, EPlOGLG00000012548, EPlOGLG00000025646,
EPlOGLG00000009472, EPlOGLG00000021737, EPlOGLG00000017826, EPlOGLG00000002695, EPlOGLG00000009077, EPlOGLG00000009621, EPlOGLG00000026495, ORGLA07G0193400, EPlOGLG00000014092, EPlOGLG00000029545, EPlOGLG00000010140, EPlOGLG00000014810, EPlOGLG00000015726, EPlOGLG00000012085, EPlOGLG00000007599, EPlOGLG00000015392, EPlOGLG00000016009, EPlOGLG00000024376, EPlOGLG00000015708, EPlOGLG00000014338, ORGLA12G0162500, EPlOGLG00000006985, EPlOGLG00000005074, ORGLA02G0244000, EPlOGLG00000018886,
ORGLA02G0076500, ORGLA11G0069800, EPlOGLG00000037486, ORGLA02G0063900, EPlOGLG00000006650, EPlOGLG00000006149, EPlOGLG00000005451, EPlOGLG00000007281, EPlOGLG00000014622, EPlOGLG00000009837, EPlOGLG00000010627, EPlOGLG00000040133, EPlOGLG00000021221, EPlOGLG00000012561, EPlOGLG00000017946, EPlOGLG00000016891, EPlOGLG00000005996, EPlOGLG00000019305, EPlOGLG00000012490, ORGLA09G0046600, EPlOGLG00000038250, EPlOGLG00000005145, EPlOGLG00000033296, EPlOGLG00000007541, EPlOGLG00000013080,
EPlOGLG00000013838, EPlOGLG00000009488, EPlOGLG00000006401, EPlOGLG00000014373, EPlOGLG00000012264, EPlOGLG00000006954, EPlOGLG00000008096, EPlOGLG00000010284, EPlOGLG00000000958, EPlOGLG00000020855, EPlOGLG00000005192, EPlOGLG00000014953, EPlOGLG00000004865, EPlOGLG00000005059, EPlOGLG00000005208, ORGLA05G0124800, EPlOGLG00000009172, EPlOGLG00000013127, EPlOGLG00000016368, EPlOGLG00000005536, EPlOGLG00000005453, EPlOGLG00000008805, EPlOGLG00000008183, ORGLA05G0123200, EPlOGLG00000005511,
EPlOGLG00000038960, EPlOGLG00000036562, EPlOGLG00000008292, EPlOGLG00000013522, ORGLA04G0110200, EPlOGLG00000012919, EPlOGLG00000006365, EPlOGLG00000022296, ORGLA05G0144300, EPlOGLG00000004788, EPlOGLG00000004871, EPlOGLG00000015660, EPlOGLG00000017569, EPlOGLG00000006741, EPlOGLG00000016514, EPlOGLG00000013955, EPlOGLG00000016925, EPlOGLG00000008684, EPlOGLG00000012799, EPlOGLG00000011891, EPlOGLG00000012146, EPlOGLG00000009239, EPlOGLG00000016902, EPlOGLG00000022432, EPlOGLG00000016390,
EPlOGLG00000009420, EPlOGLG00000017142, EPlOGLG00000007493, EPlOGLG00000016155, ORGLA06G0124000, EPlOGLG00000036884, EPlOGLG00000006229, EPlOGLG00000012870, EPlOGLG00000003722, EPlOGLG00000012023, EPlOGLG00000004746, EPlOGLG00000012733, EPlOGLG00000008830, EPlOGLG00000010311, EPlOGLG00000014851, EPlOGLG00000008198, EPlOGLG00000012572, EPlOGLG00000016325, EPlOGLG00000017081, EPlOGLG00000005354, EPlOGLG00000018129, EPlOGLG00000016664, EPlOGLG00000017057, EPlOGLG00000006006, ORGLA11G0180600,
EPlOGLG00000038887, EPlOGLG00000005057, EPlOGLG00000016658, EPlOGLG00000010565, EPlOGLG00000016820, EPlOGLG00000013913, EPlOGLG00000012713, EPlOGLG00000017365, EPlOGLG00000011185, EPlOGLG00000005560, EPlOGLG00000006637, ORGLA05G0161000, EPlOGLG00000004915, EPlOGLG00000014800, EPlOGLG00000008301, EPlOGLG00000003703, EPlOGLG00000005315, EPlOGLG00000016262, EPlOGLG00000004869, EPlOGLG00000010232, EPlOGLG00000010552, EPlOGLG00000005831, EPlOGLG00000014069, EPlOGLG00000017687, EPlOGLG00000039338,
EPlOGLG00000005605, EPlOGLG00000027325, EPlOGLG00000013848, EPlOGLG00000006568, EPlOGLG00000015031, EPlOGLG00000005514, EPlOGLG00000007509, EPlOGLG00000013795, EPlOGLG00000003752, EPlOGLG00000011521, EPlOGLG00000015271, EPlOGLG00000009371, EPlOGLG00000008591, EPlOGLG00000014051, EPlOGLG00000006866, EPlOGLG00000011684, ORGLA02G0238600, ORGLA03G0008700, EPlOGLG00000006393, EPlOGLG00000036970, EPlOGLG00000007874, ORGLA05G0156800, EPlOGLG00000035627, EPlOGLG00000010340, EPlOGLG00000008379,
ORGLA06G0148400, ORGLA01G0192000, EPlOGLG00000007382, EPlOGLG00000011660, EPlOGLG00000005023, EPlOGLG00000011029, EPlOGLG00000009207, EPlOGLG00000017671, EPlOGLG00000011487, EPlOGLG00000010623, EPlOGLG00000011825, EPlOGLG00000007976, EPlOGLG00000008124, EPlOGLG00000010896, EPlOGLG00000015851, EPlOGLG00000008108, EPlOGLG00000003943, EPlOGLG00000027808, EPlOGLG00000016318, EPlOGLG00000017262, EPlOGLG00000017606, ORGLA05G0072100, EPlOGLG00000002352, EPlOGLG00000011972, EPlOGLG00000004747,
EPlOGLG00000009108, EPlOGLG00000040343, EPlOGLG00000009599, EPlOGLG00000007410, EPlOGLG00000009175, EPlOGLG00000016668, EPlOGLG00000005372, EPlOGLG00000008949, EPlOGLG00000016013, EPlOGLG00000008753, EPlOGLG00000012766, EPlOGLG00000012934, EPlOGLG00000007059, EPlOGLG00000008860, EPlOGLG00000031123, EPlOGLG00000015231, EPlOGLG00000005264, ORGLA08G0108900, EPlOGLG00000008760, EPlOGLG00000007655, ORGLA09G0177100, EPlOGLG00000014966, EPlOGLG00000007533, EPlOGLG00000015208, EPlOGLG00000016156,
EPlOGLG00000005123, EPlOGLG00000008652, EPlOGLG00000003966, EPlOGLG00000014738, EPlOGLG00000011656, ORGLA02G0027200, EPlOGLG00000021975, EPlOGLG00000016619, EPlOGLG00000017004, EPlOGLG00000008988, EPlOGLG00000006266, EPlOGLG00000012505, EPlOGLG00000015199, EPlOGLG00000010293, EPlOGLG00000006348, EPlOGLG00000005116, EPlOGLG00000012442, EPlOGLG00000009089, EPlOGLG00000002362, EPlOGLG00000020711, EPlOGLG00000014906, EPlOGLG00000035045, EPlOGLG00000010987, ORGLA05G0245000, ORGLA07G0051000,
ORGLA09G0095200, EPlOGLG00000017383, EPlOGLG00000004807, EPlOGLG00000006639, EPlOGLG00000026475, EPlOGLG00000008357, EPlOGLG00000011574, EPlOGLG00000011763, EPlOGLG00000006881, EPlOGLG00000008290, EPlOGLG00000037175, ORGLA01G0062400, EPlOGLG00000008607, EPlOGLG00000021228, EPlOGLG00000020398, EPlOGLG00000006833, ORGLA01G0327300, EPlOGLG00000016584, EPlOGLG00000014623, EPlOGLG00000014903, EPlOGLG00000037180, EPlOGLG00000014669, ORGLA02G0171400, EPlOGLG00000034819, EPlOGLG00000009032,
EPlOGLG00000017275, EPlOGLG00000007606, ORGLA03G0386900, EPlOGLG00000010658, EPlOGLG00000010292, EPlOGLG00000014763, EPlOGLG00000016777, EPlOGLG00000012432, EPlOGLG00000016750, EPlOGLG00000017099, EPlOGLG00000006949, EPlOGLG00000013290, EPlOGLG00000009842, EPlOGLG00000013164, EPlOGLG00000000886, ORGLA08G0027200, EPlOGLG00000007575, EPlOGLG00000020520, EPlOGLG00000006925, EPlOGLG00000013206, EPlOGLG00000009639, ORGLA01G0095800, ORGLA08G0044700, ORGLA07G0051600, EPlOGLG00000008208,
EPlOGLG00000013071, EPlOGLG00000005000, EPlOGLG00000016400, EPlOGLG00000016746, EPlOGLG00000016811, EPlOGLG00000004657, EPlOGLG00000040166, EPlOGLG00000040337, EPlOGLG00000015139, EPlOGLG00000015599, EPlOGLG00000006798, EPlOGLG00000010827, EPlOGLG00000007503, EPlOGLG00000005673, EPlOGLG00000006622, EPlOGLG00000008876, EPlOGLG00000013773, EPlOGLG00000015793, EPlOGLG00000005114, EPlOGLG00000006433, EPlOGLG00000007335, EPlOGLG00000021283, EPlOGLG00000008191, ORGLA09G0032800, EPlOGLG00000012194,
EPlOGLG00000014385, EPlOGLG00000014583, EPlOGLG00000016832, EPlOGLG00000013607, EPlOGLG00000035074, EPlOGLG00000006701, EPlOGLG00000012048, EPlOGLG00000024409, EPlOGLG00000007046, EPlOGLG00000010222, EPlOGLG00000001519, EPlOGLG00000035684, EPlOGLG00000018176, ORGLA08G0021200, EPlOGLG00000016914, EPlOGLG00000017202, EPlOGLG00000011783, EPlOGLG00000010646, EPlOGLG00000004772, ORGLA02G0352000, EPlOGLG00000005197, EPlOGLG00000011378, EPlOGLG00000009041, EPlOGLG00000004617, EPlOGLG00000004916,
EPlOGLG00000037092, EPlOGLG00000005270, EPlOGLG00000015973, EPlOGLG00000019703, EPlOGLG00000008254, EPlOGLG00000009339, EPlOGLG00000013415, EPlOGLG00000011287, EPlOGLG00000017149, EPlOGLG00000015485, EPlOGLG00000015747, EPlOGLG00000010616, ORGLA11G0120900, ORGLA12G0094500, EPlOGLG00000015030, ORGLA04G0162700, EPlOGLG00000037325, EPlOGLG00000018177, EPlOGLG00000017805, EPlOGLG00000006109, EPlOGLG00000034235, EPlOGLG00000012793, EPlOGLG00000010950, EPlOGLG00000018200, EPlOGLG00000025623,
EPlOGLG00000006066, EPlOGLG00000040840, ORGLA11G0101800, EPlOGLG00000025458, EPlOGLG00000004968, EPlOGLG00000031648, EPlOGLG00000018261, EPlOGLG00000005857, EPlOGLG00000005206, EPlOGLG00000012188, EPlOGLG00000005234, ORGLA06G0234700, EPlOGLG00000004852, ORGLA08G0128100, EPlOGLG00000014794, EPlOGLG00000009439, EPlOGLG00000036213, EPlOGLG00000016494, ORGLA01G0384600, EPlOGLG00000020819, EPlOGLG00000003940, EPlOGLG00000004191, EPlOGLG00000008178, EPlOGLG00000031710, EPlOGLG00000013649
